L-homocysteine biosynthesis in Thiogranum longum

Class: Amino-acid biosynthesis. Proteins placed by automatic annotation (unreviewed entries).

Sub-pathway: L-homocysteine from S-adenosyl-L-homocysteine
Step 1 of 1: adenosylhomocysteinase (EC 3.13.2.1). Genes: ahcY (DFR30_0374, A0A4R1H9J0), ahcY (DFR30_1899, A0A4R1HEK9)
  S-adenosyl-L-homocysteine + H2O = L-homocysteine + adenosine [RHEA:21708]
